One subsystem of Path2Models BMID000000142224, a genome-scale metabolic model of Kazachstania africana (strain ATCC 22294 / BCRC 22015 / CBS 2517 / CECT 1963 / NBRC 1671 / NRRL Y-8276): 1 reaction and 1 gene.
The model assigns no subsystems; reactions are grouped by the KEGG pathway of their KEGG reaction, so a group may be only a fragment of its pathway. Arrows are two-way because the pipeline did not curate directions.

1. Phosphatidylcholine 2-acylhydrolase, EC 3.1.1.4
   linoleate + 1-acylglycerophosphocholine ⇌ a 1,2-diacyl-sn-glycero-3-phosphocholine + H2O  (intracellular)
   Genes: TGL4

Subsystem: Linoleic acid metabolism